Organism: Vitis vinifera

Inferred computationally, by protein orthology, from the curated rice pathway; names of forms and residue numbers follow that pathway's proteins.

Steps, following the curated links (steps without a link are placed after those that make their inputs):

Step 1: dihydroxyacetone phosphate <=> D-glyceraldehyde 3-phosphate [plastid]
Reaction: DHAP => GA3P
Takes place in: plastid stroma
Catalyst: Vitvi03g00097, triose-phosphate isomerase activity (EC 5.3.1.1)
Where:
  DHAP = glycerone phosphate(2-)
  GA3P = D-glyceraldehyde 3-phosphate(2-)
Next: step 2

Step 2: D-glyceraldehyde 3-phosphate + NADP+ + orthophosphate <=> 1,3-bisphospho-D-glycerate + NADPH + H+ [plastid]
Reaction: GA3P + NADP+ + Pi => 1,3-Bisphospho-D-glycerate + NADPH + H+
Takes place in: plastid stroma
Catalyst: GAPDH complex, glyceraldehyde-3-phosphate dehydrogenase (NADP+) (phosphorylating) activity (EC 1.2.1.13)
Where:
  1,3-Bisphospho-D-glycerate = 3-phosphonato-D-glyceroyl phosphate(4-)
  GAPDH complex = complex of 2 Homologues of GAPA (LOC_OS04G38600.1), 2 Vitvi18g00068
  Homologues of GAPA (LOC_OS04G38600.1) = any of Vitvi14g01424, Vitvi01g01807

Step 3: alpha-D-glucose + ATP => alpha-D-glucose 6-phosphate + ADP [plastid]
Reaction: Glc + ATP => Glc6P + ADP
Takes place in: plastid stroma
Catalyst: Vitvi18g01114, hexokinase activity (EC 2.7.1.1)
Where:
  Glc = alpha-D-glucose
  Glc6P = alpha-D-glucose 6-phosphate(2-)

Participating genes (5): Vitvi01g01807, Vitvi03g00097, Vitvi14g01424, Vitvi18g00068, Vitvi18g01114

These steps make up the pathway: Plastid glycolysis
Plant Reactome R-VVN-1119424; GO: glycolytic process (GO:0006096)

Parent pathway: Carbohydrate metabolism